Organism: Frateuria aurantia DSM 6220, genome GCF_000242255.2 (Gammaproteobacteria); 13 of 14 orthologous groups of one pathway present.

- GlnS, Glutamyl-tRNA synthetase (COG0008; EC 6.1.1.17): FRAAU_RS03665 (WP_014402222.1, 289 aa), FRAAU_RS04570 (WP_014402399.1, 467 aa), FRAAU_RS12290 (WP_014403848.1, 581 aa)
  tRNA(Glu) + L-glutamate + ATP = L-glutamyl-tRNA(Glu) + AMP + diphosphate
- HemA, Glutamyl-tRNA reductase (COG0373; EC 1.2.1.70): FRAAU_RS02945 (WP_014402082.1, 422 aa)
  (S)-4-amino-5-oxopentanoate + tRNA(Glu) + NADP(+) = L-glutamyl-tRNA(Glu) + NADPH + H(+)
- HemL, Glutamate-1-semialdehyde aminotransferase (COG0001; EC 5.4.3.8): FRAAU_RS02530 (WP_014402005.1, 425 aa)
  (S)-4-amino-5-oxopentanoate = 5-aminolevulinate
- HemB, Delta-aminolevulinic acid dehydratase (porphobilinogen synthase) (COG0113; EC 4.2.1.24): FRAAU_RS15585 (WP_014404482.1, 331 aa)
  2 5-aminolevulinate = porphobilinogen + 2 H2O + H(+)
- HemC, Porphobilinogen deaminase (COG0181; EC 2.5.1.61): FRAAU_RS16055 (WP_041271274.1, 306 aa)
  4 porphobilinogen + H2O = hydroxymethylbilane + 4 NH4(+)
- HemD, Uroporphyrinogen-III synthase (COG1587; EC 4.2.1.75): FRAAU_RS14610 (WP_052317924.1, 252 aa)
  hydroxymethylbilane = uroporphyrinogen III + H2O
- HemE, Uroporphyrinogen-III decarboxylase (COG0407; EC 4.1.1.37): FRAAU_RS14415 (WP_014404249.1, 355 aa)
  uroporphyrinogen III + 4 H(+) = coproporphyrinogen III + 4 CO2
- HemF, Coproporphyrinogen III oxidase, oxygen-dependent (COG0408; EC 1.3.3.3): FRAAU_RS00410 (WP_014401590.1, 300 aa)
  coproporphyrinogen III + O2 + 2 H(+) = protoporphyrinogen IX + 2 CO2 + 2 H2O
- HemN, Coproporphyrinogen III oxidase, SAM-dependent (COG0635; EC 1.3.98.3): FRAAU_RS02005 (WP_014401903.1, 392 aa)
  coproporphyrinogen III + 2 S-adenosyl-L-methionine = protoporphyrinogen IX + 2 5'-deoxyadenosine + 2 L-methionine + 2 CO2
- FldA, Protoporphyrinogen IX dehydrogenase (menaquionone) (COG0716; EC 1.3.5.3): FRAAU_RS12390 (WP_014403865.1, 184 aa)
  protoporphyrinogen IX + 3 a quinone = protoporphyrin IX + 3 a quinol
- HemJ, Protoporphyrinogen oxidase HemJ (COG1981; EC 1.3.99.-): FRAAU_RS12140 (WP_041270568.1, 150 aa)
- HemH, Protoheme ferro-lyase (ferrochelatase) (COG0276; EC 4.99.1.1): FRAAU_RS14870 (WP_014404340.1, 347 aa)
- CysG2, Siroheme synthase (precorrin-2 oxidase/ferrochelatase domain) (COG1648; EC 1.3.1.76): FRAAU_RS14460 (WP_041271198.1, 482 aa)
  precorrin-2 + NAD(+) = sirohydrochlorin + NADH + 2 H(+)
Not found in this genome: HemY (COG1232)

Pathway or system: Heme biosynthesis.
